IMP biosynthesis via de novo pathway in Novacetimonas cocois

Class: Purine metabolism. Proteins placed by automatic annotation (unreviewed entries).

Sub-pathway: IMP from 5-formamido-1-(5-phospho-D-ribosyl)imidazole-4-carboxamide
Step 1 of 1: IMP cyclohydrolase (EC 3.5.4.10); phosphoribosylaminoimidazolecarboxamide formyltransferase (EC 2.1.2.3). Genes: purH (NJLHNGOC_12240, A0A365YSP0)
  IMP + H2O = 5-formamido-1-(5-phospho-D-ribosyl)imidazole-4-carboxamide [RHEA:18445]
  (6R)-10-formyltetrahydrofolate + 5-amino-1-(5-phospho-beta-D-ribosyl)imidazole-4-carboxamide = 5-formamido-1-(5-phospho-D-ribosyl)imidazole-4-carboxamide + (6S)-5,6,7,8-tetrahydrofolate [RHEA:22192]

Sub-pathway: N(1)-(5-phospho-D-ribosyl)glycinamide from 5-phospho-alpha-D-ribose 1-diphosphate
Step 1 of 2: amidophosphoribosyltransferase (EC 2.4.2.14). Genes: purF (NJLHNGOC_05520, A0A365YZF7)
  5-phospho-beta-D-ribosylamine + L-glutamate + diphosphate = 5-phospho-alpha-D-ribose 1-diphosphate + L-glutamine + H2O [RHEA:14905]
Step 2 of 2: phosphoribosylamine--glycine ligase (EC 6.3.4.13). Genes: purD (NJLHNGOC_05440, A0A365YZ24)
  5-phospho-beta-D-ribosylamine + glycine + ATP = N(1)-(5-phospho-beta-D-ribosyl)glycinamide + ADP + phosphate + H(+) [RHEA:17453]

Sub-pathway: N(2)-formyl-N(1)-(5-phospho-D-ribosyl)glycinamide from N(1)-(5-phospho-D-ribosyl)glycinamide (10-formyl THF route)
Step 1 of 1: phosphoribosylglycinamide formyltransferase 1 (EC 2.1.2.2). Genes: purN (NJLHNGOC_02320, A0A365Z0F5)
  N(1)-(5-phospho-beta-D-ribosyl)glycinamide + (6R)-10-formyltetrahydrofolate = N(2)-formyl-N(1)-(5-phospho-beta-D-ribosyl)glycinamide + (6S)-5,6,7,8-tetrahydrofolate + H(+) [RHEA:15053]

Sub-pathway: 5-amino-1-(5-phospho-D-ribosyl)imidazole from N(2)-formyl-N(1)-(5-phospho-D-ribosyl)glycinamide
Step 1 of 2: phosphoribosylformylglycinamidine synthase (EC 6.3.5.3). Genes: purS (NJLHNGOC_13010, A0A365YRN5), purL (NJLHNGOC_13025, A0A365YS82)
  N(2)-formyl-N(1)-(5-phospho-beta-D-ribosyl)glycinamide + L-glutamine + ATP + H2O = 2-formamido-N(1)-(5-O-phospho-beta-D-ribosyl)acetamidine + L-glutamate + ADP + phosphate + H(+) [RHEA:17129]
Step 1 of 2: phosphoribosylformylglycinamidine synthase (EC 6.3.5.3); glutaminase (EC 3.5.1.2). Genes: purQ (NJLHNGOC_13020, A0A365YRV9)
  N(2)-formyl-N(1)-(5-phospho-beta-D-ribosyl)glycinamide + L-glutamine + ATP + H2O = 2-formamido-N(1)-(5-O-phospho-beta-D-ribosyl)acetamidine + L-glutamate + ADP + phosphate + H(+) [RHEA:17129]
  L-glutamine + H2O = L-glutamate + NH4(+) [RHEA:15889]
Step 2 of 2: phosphoribosylformylglycinamidine cyclo-ligase (EC 6.3.3.1). Genes: purM (NJLHNGOC_02315, A0A365Z040)
  2-formamido-N(1)-(5-O-phospho-beta-D-ribosyl)acetamidine + ATP = 5-amino-1-(5-phospho-beta-D-ribosyl)imidazole + ADP + phosphate + H(+) [RHEA:23032]

Sub-pathway: 5-amino-1-(5-phospho-D-ribosyl)imidazole-4-carboxylate from 5-amino-1-(5-phospho-D-ribosyl)imidazole (N5-CAIR route)
Step 1 of 2: 5-(carboxyamino)imidazole ribonucleotide synthase (EC 6.3.4.18). Genes: purK (NJLHNGOC_02195, A0A365Z1R1)
  5-amino-1-(5-phospho-beta-D-ribosyl)imidazole + hydrogencarbonate + ATP = 5-carboxyamino-1-(5-phospho-D-ribosyl)imidazole + ADP + phosphate + 2 H(+) [RHEA:19317]
Step 2 of 2: 5-(carboxyamino)imidazole ribonucleotide mutase (EC 5.4.99.18). Genes: purE (NJLHNGOC_02190, A0A365Z0D8)
  5-carboxyamino-1-(5-phospho-D-ribosyl)imidazole + H(+) = 5-amino-1-(5-phospho-D-ribosyl)imidazole-4-carboxylate [RHEA:13193]

Sub-pathway: 5-amino-1-(5-phospho-D-ribosyl)imidazole-4-carboxamide from 5-amino-1-(5-phospho-D-ribosyl)imidazole-4-carboxylate
Step 1 of 2: phosphoribosylaminoimidazolesuccinocarboxamide synthase (EC 6.3.2.6). Genes: purC (NJLHNGOC_13005, A0A365YRP8)
  5-amino-1-(5-phospho-D-ribosyl)imidazole-4-carboxylate + L-aspartate + ATP = (2S)-2-[5-amino-1-(5-phospho-beta-D-ribosyl)imidazole-4-carboxamido]succinate + ADP + phosphate + 2 H(+) [RHEA:22628]
Step 2 of 2: adenylosuccinate lyase (EC 4.3.2.2). Genes: NJLHNGOC_12995 (A0A365YTM7)
  N(6)-(1,2-dicarboxyethyl)-AMP = fumarate + AMP [RHEA:16853]
  (2S)-2-[5-amino-1-(5-phospho-beta-D-ribosyl)imidazole-4-carboxamido]succinate = 5-amino-1-(5-phospho-beta-D-ribosyl)imidazole-4-carboxamide + fumarate [RHEA:23920]
